Organism: Cucumis sativus

Inferred computationally, by protein orthology, from the curated rice pathway; names of forms and residue numbers follow that pathway's proteins.

Steps (the source gives no order):

Step 1: PIN LIKES mediated auxin transport from endoplasmic reticulum to cytosol
Equation: IAA [endoplasmic reticulum lumen] => IAA [cytosol]
Catalysed by: PILS homolog auxin transporter [endoplasmic reticulum membrane], auxin transmembrane transporter activity
Where:
  IAA = indole-3-acetic acid
  PILS homolog auxin transporter = any of LOC101208244, LOC101212746, Csa_4G337340, Homologues of PILS7a
  Homologues of PILS7a = any of Csa_3G000170, LOC101205047, Csa_3G000180

Step 2: IAA transport from vacuolar lumen to cytoplasm: WAT1 mediated
Equation: IAA [plant-type vacuole lumen] => IAA [cytosol]
Catalysed by: Homologues of WAT1 homolog [plant-type vacuole membrane], auxin transmembrane transporter activity
Where:
  Homologues of WAT1 homolog = any of LOC101218486, LOC101210562

Members (8): Csa_3G000170, Csa_3G000180, Csa_4G337340, LOC101205047, LOC101208244, LOC101210562, LOC101212746, LOC101218486

Name of the pathway: Intracellular auxin transport
Plant Reactome R-CSA-8868949; GO: obsolete auxin homeostasis (GO:0010252)

Parent pathway: Auxin transport